Thiamine biosynthesis in Tardiphaga robiniae 581

Genome GCF_014189415.1 (Alphaproteobacteria); 6 of 11 orthologous groups present.

- ThiC, 4-amino-2-methyl-5-hydroxymethylpyrimidine (HMP) synthase ThiC (COG0422; EC 4.1.99.17): HB776_RS01970 (WP_184514634.1, 642 aa)
- ThiD, Hydroxymethylpyrimidine/phosphomethylpyrimidine kinase (COG0351; EC 2.7.1.49;EC 2.7.4.7): HB776_RS14620 (WP_184518854.1, 266 aa)
- ThiS, Sulfur carrier protein ThiS (COG2104): HB776_RS01985 (WP_068732274.1, 65 aa)
- ThiE, Thiamine monophosphate synthase (COG0352; EC 2.5.1.3): HB776_RS01975 (WP_184514636.1, 202 aa), HB776_RS15655 (WP_175368322.1, 227 aa)
- ThiG, Thiazole synthase ThiGH, ThiG subunit (COG2022; EC 2.8.1.10): HB776_RS01980 (WP_184514638.1, 260 aa)
- ThiL, Thiamine monophosphate kinase (COG0611; EC 2.7.4.16): HB776_RS10845 (WP_184517607.1, 332 aa)
Not found in this genome: ThiI (COG0301), ThiH (COG1060), ThiM (COG2145), ThiN (COG1564), ThiR (COG1992)
